Organism: Ruegeria arenilitoris. Proteins placed by automatic annotation (unreviewed entries).

Sub-pathway: isopentenyl diphosphate from 1-deoxy-D-xylulose 5-phosphate
Step 1 of 6: 1-deoxy-D-xylulose-5-phosphate reductoisomerase (EC 1.1.1.267). Genes: dxr (RUA8715_00440, A0A238JX47)
  2-C-methyl-D-erythritol 4-phosphate + NADP(+) = 1-deoxy-D-xylulose 5-phosphate + NADPH + H(+) [RHEA:13717]
Step 3 of 6: 4-(cytidine 5'-diphospho)-2-C-methyl-D-erythritol kinase (EC 2.7.1.148). Genes: ispE (RUA8715_02010, A0A238KFI5)
  4-CDP-2-C-methyl-D-erythritol + ATP = 4-CDP-2-C-methyl-D-erythritol 2-phosphate + ADP + H(+) [RHEA:18437]
Step 4 of 6: 2-C-methyl-D-erythritol 2,4-cyclodiphosphate synthase (EC 4.6.1.12); 2-C-methyl-D-erythritol 4-phosphate cytidylyltransferase (EC 2.7.7.60). Genes: ispF (RUA8715_00713, A0A238JWC8)
  4-CDP-2-C-methyl-D-erythritol 2-phosphate = 2-C-methyl-D-erythritol 2,4-cyclic diphosphate + CMP [RHEA:23864]
  2-C-methyl-D-erythritol 4-phosphate + CTP + H(+) = 4-CDP-2-C-methyl-D-erythritol + diphosphate [RHEA:13429]
Step 5 of 6: (E)-4-hydroxy-3-methylbut-2-enyl-diphosphate synthase (flavodoxin) (EC 1.17.7.3). Genes: ispG (RUA8715_00850, A0A238JXK3)
  (2E)-4-hydroxy-3-methylbut-2-enyl diphosphate + oxidized [flavodoxin] + H2O + 2 H(+) = 2-C-methyl-D-erythritol 2,4-cyclic diphosphate + reduced [flavodoxin] [RHEA:43604]
Step 6 of 6: 4-hydroxy-3-methylbut-2-enyl diphosphate reductase (EC 1.17.7.4). Genes: ispH (RUA8715_03684, A0A238L327)
  isopentenyl diphosphate + 2 oxidized [2Fe-2S]-[ferredoxin] + H2O = (2E)-4-hydroxy-3-methylbut-2-enyl diphosphate + 2 reduced [2Fe-2S]-[ferredoxin] + 2 H(+) [RHEA:24488]
  dimethylallyl diphosphate + 2 oxidized [2Fe-2S]-[ferredoxin] + H2O = (2E)-4-hydroxy-3-methylbut-2-enyl diphosphate + 2 reduced [2Fe-2S]-[ferredoxin] + 2 H(+) [RHEA:24825]

Pathway: isopentenyl diphosphate biosynthesis via DXP pathway (isoprenoid biosynthesis) in Ruegeria arenilitoris.
